# Fanconi anemia pathway - Colletotrichum higginsianum
KEGG pathway chig03460
Organism: Colletotrichum higginsianum (Eukaryotes > Fungi > Ascomycetes > Sordariomycetes)
Genes are placed on KEGG's reference pathway by orthology. The organism may not use every step.
Only part of this genome's gene assignments is listed here.
Class: Genetic Information Processing > Replication and repair

[Interactions and regulation (reference wiring, genes placed by orthology)]
* The complex of CH63R_00632 [BLM]/CH63R_12279 [BLM] + CH63R_02884 [TOP3] binds CH63R_06634 [RPA3].
* CH63R_00893 [FAN1] activates CH63R_04994 [MLH1].

[Genes]
* CH63R_09964: DNA polymerase [K02350; EC 2.7.7.7]
* CH63R_02884: DNA topoisomerase [K03165; EC 5.6.2.1]
* CH63R_09558: ImpB/mucB/samB family protein [K03509; EC 2.7.7.7]
* CH63R_09985: ImpB/mucB/samB family protein [K03509; EC 2.7.7.7]
* CH63R_10097: ImpB/mucB/samB family protein [K03510; EC 2.7.7.7]
* CH63R_06131: ImpB/mucB/samB family protein [K03511; EC 2.7.7.7]
* CH63R_11810: DNA repair protein rhp51 [K04482]
* CH63R_07584: Phosphatidylinositol 3 [K06640; EC 2.7.11.1]
* CH63R_04994: DNA mismatch repair protein MutL [K08734]
* CH63R_06634: Replication factor A protein 3 [K10740]
* CH63R_00632: RecQ family ATP-dependent DNA helicase [K10901; EC 5.6.2.4]
* CH63R_12279: hypothetical protein [K10901; EC 5.6.2.4]
* CH63R_04083: Apoptosis-inducing taf9-like domain 1 family [K11511]
* CH63R_00893: Coiled-coil domain-containing protein mtmr15 [K15363; EC 3.1.21.-, 3.1.4.1]
